Ubiquinone biosynthesis in Coffea canephora

Class: Cofactor biosynthesis. Proteins placed by automatic annotation (unreviewed entries).

Member: 2-methoxy-6-polyprenyl-1,4-benzoquinol methylase (EC 2.1.1.201). Genes: COQ5 (GSCOC_T00017310001, A0A068V646)
  a 2-methoxy-6-(all-trans-polyprenyl)benzene-1,4-diol + S-adenosyl-L-methionine = a 5-methoxy-2-methyl-3-(all-trans-polyprenyl)benzene-1,4-diol + S-adenosyl-L-homocysteine + H(+) [RHEA:28286]
Member: 3-demethylubiquinol 3-O-methyltransferase (EC 2.1.1.64); polyprenyldihydroxybenzoate methyltransferase (EC 2.1.1.114). Genes: COQ3 (GSCOC_T00002664001, A0A068VDU1)
  a 3-demethylubiquinol + S-adenosyl-L-methionine = a ubiquinol + S-adenosyl-L-homocysteine + H(+) [RHEA:44380]
  a 3-demethylubiquinone + S-adenosyl-L-methionine = a ubiquinone + S-adenosyl-L-homocysteine [RHEA:81215]
  a 3,4-dihydroxy-5-(all-trans-polyprenyl)benzoate + S-adenosyl-L-methionine = a 4-hydroxy-3-methoxy-5-(all-trans-polyprenyl)benzoate + S-adenosyl-L-homocysteine + H(+) [RHEA:44452]
Member: 4-hydroxybenzoate polyprenyltransferase (EC 2.5.1.39). Genes: GSCOC_T00035903001 (A0A068UV19), GSCOC_T00035910001 (A0A068UV22)
  an all-trans-polyprenyl diphosphate + 4-hydroxybenzoate = a 4-hydroxy-3-(all-trans-polyprenyl)benzoate + diphosphate [RHEA:44504]
Member: 4-hydroxy-3-methoxy-5-polyprenylbenzoate decarboxylase (EC 4.1.1.130). Genes: GSCOC_T00030794001 (A0A068URE7)
  a 4-hydroxy-3-methoxy-5-(all-trans-polyprenyl)benzoate + H(+) = a 2-methoxy-6-(all-trans-polyprenyl)phenol + CO2 [RHEA:81179]
Member: 2-methoxy-6-polyprenylphenol 4-hydroxylase (EC 1.14.15.46); 4-hydroxy-3-polyprenylbenzoate 5-hydroxylase (EC 1.14.15.45). Genes: COQ6 (GSCOC_T00026587001, A0A068TVP7)
  a 2-methoxy-6-(all-trans-polyprenyl)phenol + 2 reduced [2Fe-2S]-[ferredoxin] + O2 + 2 H(+) = a 2-methoxy-6-(all-trans-polyprenyl)benzene-1,4-diol + 2 oxidized [2Fe-2S]-[ferredoxin] + H2O [RHEA:81183]
  a 4-hydroxy-3-(all-trans-polyprenyl)benzoate + 2 reduced [2Fe-2S]-[ferredoxin] + O2 + 2 H(+) = a 3,4-dihydroxy-5-(all-trans-polyprenyl)benzoate + 2 oxidized [2Fe-2S]-[ferredoxin] + H2O [RHEA:81195]
Other members. Genes: GSCOC_T00041535001 (A0A068U401)
